Organism: Populus trichocarpa
Source: PoplarCyc Gramene table (computationally predicted pathway/genome database)

Reactions in order:
1. D-glucopyranose 6-phosphate => 1D-myo-inositol 3-monophosphate (EC 5.5.1.4)
   enzyme: inositol-3-phosphate synthase, encoded by GDPS-53989, GDPS-49824, GDPS-53988, GDPS-47011, GDPS-47012, GDPS-53987, GDPS-53985
2. 1D-myo-inositol 3-monophosphate + H2O => myo-inositol + phosphate (EC 3.1.3.25)
   no enzyme is linked to this step in the database

Genes (7): GDPS-53989, GDPS-49824, GDPS-53988, GDPS-47011, GDPS-47012, GDPS-53987, GDPS-53985

Pathway name: myo-inositol biosynthesis

Identifier: PWY-2301
Pathway class: Cyclitol Biosynthesis
Evidence in the reference record: computational

Summary (from the reference record of this pathway):
Inositol is the generic name for 1,2,3,4,5,6-cyclohexanehexol. Epimerization of the six hydroxyl groups results in nine stereoisomers. myo-Inositol is the physiologically most common tereoisomer and is abundantly (but not universally) distributed throughout much of the biological system. myo-Inositol is an essential polyol in eukaryotes, where its phospholipid derivative phosphatidylinositol (PI) is an important constituent of phospholipid membranes. PI is also cleaved by phospholipase C to generate inositol phosphate (IP) and diacyglycerol, both of which are central cell signalling molecules. In prokaryotes inositol is not as widely spread as in eukaryotes. While it is commonly found in archaebacteria, where its derivatives serve an important role in osmotic protection at high temperatures [PMID 12220406], it is absent (or present in very low amounts) from most eubacteria, with the exception of the Actinomycetales group, which includes the streptomycetes, corynebacteria and mycobacteria. In these organisms a phosphorylated inositol is an intermediate in the synthesis of a major thiol called mycothiol [PMID 11544359]. Mycothiol is important in maintaining the redox balance in the cell, in protection from oxidative stress, and in cysteine storage. In addition, the corynebacteria and mycobacteria produce several cell wall lipoglycans from PI. In these compounds the lipid moieties which are attached to the PI act as anchors in the cell envelope. PI-containing molecules have been shown to be essential for growth of the fast-growing species Mycobacterium smegmatis, as mutants lacking PI synthase are not viable [PMID 10889206]. In most other eubacteria inositol compounds (small soluble molecules or lipids) are undetected or represent very minor components. Earlier work found that various strains of Escherichia coli, Salmonella enterica enterica serovar Typhimurium and Pseudomonas sp. did not contain any PI [PMID 4552305, 844323]. Later work discovered readily measurable amounts of PI and PI synthase in Pseudomonas syringae, Pantoea agglomerans, and Ice+ strains of Escherichia coli (these are strains that promote ice-nucleation) [PMID 1848220]. However, phosphatidylinositol in these Escherichia coli strains represents less than 0.01% of total phospholipid in the cells [PMID 1848220]. In all myo-inositol-producing organisms studied to date myo-inositol is produced via dephosphorylation of L-myo-inositol 1-phosphate, which is generated from glucose 6-phosphate in a rate-limiting step by L-myo-inositol 1-phosphate synthase (MIPS).
